Organism: Kaistella chaponensis. Proteins placed by automatic annotation (unreviewed entries).

Sub-pathway: 2-amino-4-hydroxy-6-hydroxymethyl-7,8-dihydropteridine diphosphate from 7,8-dihydroneopterin triphosphate
Step 3 of 4: dihydroneopterin aldolase (EC 4.1.2.25). Genes: SAMN05421789_101129 (A0A1N7J5G6)
  7,8-dihydroneopterin = 6-hydroxymethyl-7,8-dihydropterin + glycolaldehyde [RHEA:10540]

Sub-pathway: 7,8-dihydrofolate from 2-amino-4-hydroxy-6-hydroxymethyl-7,8-dihydropteridine diphosphate and 4-aminobenzoate
Step 1 of 2: dihydropteroate synthase (EC 2.5.1.15). Genes: SAMN05421789_10340 (A0A1N7K657)
  (7,8-dihydropterin-6-yl)methyl diphosphate + 4-aminobenzoate = 7,8-dihydropteroate + diphosphate [RHEA:19949]

Sub-pathway: 5,6,7,8-tetrahydrofolate from 7,8-dihydrofolate
Step 1 of 1: dihydrofolate reductase (EC 1.5.1.3). Genes: SAMN05421789_102213 (A0A1N7JMR3)
  (6S)-5,6,7,8-tetrahydrofolate + NADP(+) = 7,8-dihydrofolate + NADPH + H(+) [RHEA:15009]

Not placed at a step:
Other members. Genes: SAMN05421789_102230 (A0A1N7JNG1)

Pathway: tetrahydrofolate biosynthesis (cofactor biosynthesis) in Kaistella chaponensis.
